Organism: Rhodotorula diobovata. Proteins placed by automatic annotation (unreviewed entries).

Sub-pathway: nicotinate D-ribonucleotide from nicotinate
Step 1 of 1: nicotinate phosphoribosyltransferase (EC 6.3.4.21). Genes: DMC30DRAFT_61083 (A0A5C5FPR5)
  5-phospho-alpha-D-ribose 1-diphosphate + nicotinate + ATP + H2O = nicotinate beta-D-ribonucleotide + ADP + phosphate + diphosphate [RHEA:36163]

Sub-pathway: quinolinate from L-kynurenine
Step 2 of 3: kynureninase (EC 3.7.1.3). Genes: BNA5 (DMC30DRAFT_387153, A0A5C5G785)
  3-hydroxy-L-kynurenine + H2O = 3-hydroxyanthranilate + L-alanine + H(+) [RHEA:25143]
  L-kynurenine + H2O = anthranilate + L-alanine + H(+) [RHEA:16813]
Step 3 of 3: 3-hydroxyanthranilate 3,4-dioxygenase (EC 1.13.11.6). Genes: BNA1 (DMC30DRAFT_225913, A0A5C5FVM5)
  3-hydroxyanthranilate + O2 = (2Z,4Z)-2-amino-3-carboxymuconate 6-semialdehyde [RHEA:17953]

Sub-pathway: nicotinate D-ribonucleotide from quinolinate
Step 1 of 1: nicotinate-nucleotide diphosphorylase (carboxylating) (EC 2.4.2.19). Genes: DMC30DRAFT_289904 (A0A5C5FU00)
  nicotinate beta-D-ribonucleotide + CO2 + diphosphate = quinolinate + 5-phospho-alpha-D-ribose 1-diphosphate + 2 H(+) [RHEA:12733]

Sub-pathway: deamido-NAD(+) from nicotinate D-ribonucleotide
Step 1 of 1: nicotinate-nucleotide adenylyltransferase (EC 2.7.7.18); nicotinamide-nucleotide adenylyltransferase (EC 2.7.7.1). Genes: DMC30DRAFT_412404 (A0A5C5FNB9)
  nicotinate beta-D-ribonucleotide + ATP + H(+) = deamido-NAD(+) + diphosphate [RHEA:22860]
  beta-nicotinamide D-ribonucleotide + ATP + H(+) = diphosphate + NAD(+) [RHEA:21360]

Sub-pathway: NAD(+) from deamido-NAD(+) (L-Gln route)
Step 1 of 1: NAD(+) synthase (glutamine-hydrolyzing) (EC 6.3.5.1). Genes: DMC30DRAFT_411595 (A0A5C5FYK2)
  deamido-NAD(+) + L-glutamine + ATP + H2O = L-glutamate + AMP + diphosphate + NAD(+) + H(+) [RHEA:24384]

Pathway: NAD(+) biosynthesis (cofactor biosynthesis) in Rhodotorula diobovata.
